Glycolysis in Dyadobacter psychrophilus

Class: Carbohydrate degradation. Proteins placed by automatic annotation (unreviewed entries).

Sub-pathway: D-glyceraldehyde 3-phosphate and glycerone phosphate from D-glucose
Step 2 of 4: glucose-6-phosphate isomerase (EC 5.3.1.9). Genes: pgi (SAMN05660293_03885, A0A1T5GBI5)
  alpha-D-glucose 6-phosphate = beta-D-fructose 6-phosphate [RHEA:11816]
Step 3 of 4: 6-phosphofructokinase (EC 2.7.1.11). Genes: pfkA (SAMN05660293_03375, A0A1T5FSQ8)
  beta-D-fructose 6-phosphate + ATP = beta-D-fructose 1,6-bisphosphate + ADP + H(+) [RHEA:16109]
Step 4 of 4: fructose-bisphosphate aldolase (EC 4.1.2.13). Genes: SAMN05660293_03071 (A0A1T5FDD9)
  beta-D-fructose 1,6-bisphosphate = D-glyceraldehyde 3-phosphate + dihydroxyacetone phosphate [RHEA:14729]

Sub-pathway: D-glyceraldehyde 3-phosphate from glycerone phosphate
Step 1 of 1: triose-phosphate isomerase (EC 5.3.1.1). Genes: tpiA (SAMN05660293_05051, A0A1T5H801)
  D-glyceraldehyde 3-phosphate = dihydroxyacetone phosphate [RHEA:18585]

Sub-pathway: pyruvate from D-glyceraldehyde 3-phosphate
Step 2 of 5: phosphoglycerate kinase (EC 2.7.2.3). Genes: pgk (SAMN05660293_03083, A0A1T5FE19)
  (2R)-3-phosphoglycerate + ATP = (2R)-3-phospho-glyceroyl phosphate + ADP [RHEA:14801]
Step 3 of 5: phosphoglycerate mutase (2,3-diphosphoglycerate-dependent) (EC 5.4.2.11); phosphoglycerate mutase (2,3-diphosphoglycerate-independent) (EC 5.4.2.12). Genes: gpmI (SAMN05660293_04511, A0A1T5GXB5)
  (2R)-2-phosphoglycerate = (2R)-3-phosphoglycerate [RHEA:15901]
Step 4 of 5: phosphopyruvate hydratase (EC 4.2.1.11). Genes: eno (SAMN05660293_04513, A0A1T5GXD3)
  (2R)-2-phosphoglycerate = phosphoenolpyruvate + H2O [RHEA:10164]
Step 5 of 5: pyruvate kinase (EC 2.7.1.40). Genes: SAMN05660293_05269 (A0A1T5HBU6)
  pyruvate + ATP = phosphoenolpyruvate + ADP + H(+) [RHEA:18157]
